EMBL GEMs Actinopolymorpha singaporensis DSM 22024: Redox Metabolism
Organism: Actinopolymorpha singaporensis DSM 22024
6 reactions and 10 genes.
The model file names no subsystems; reactions are grouped by the subsystem or pathway that their identifiers have in BiGG, VMH, KEGG or MetaCyc, so a group may be only a fragment of its pathway.

1. BMNMSHS
   Mycothiol (reduced) + Bimane -> 2 H+ + Bimane conjugated mycothiol (mtb)  (cytosol)

2. Cys-1D-myo-inositol 2-deoxy-D-glucopyranoside synthase
   ATP + L-Cysteine + 1D-myo-inositol 2-deoxy-D-glucopyranoside -> AMP + 2 H+ + Diphosphate + Cys-1D-myo-inositol 2-deoxy-D-glucopyranoside  (cytosol)
   Genes: WP_092655696.1

3. CYTBD2
   2 H+ [cytosol] + Menaquinol 8 [cytosol] + 0.5 O2 [cytosol] -> H2O [cytosol] + Menaquinone 8 [cytosol] + 2 H+ [extracellular space]
   Genes: WP_092656202.1 and WP_092656203.1 and WP_092658305.1 and WP_092658307.1

4. Formyl coa hydrolase, EC 3.1.2.10
   Formyl-CoA + H2O -> Coenzyme A + Formate + H+  (cytosol)
   Genes: WP_092658030.1

5. Peroxidase (multiple substrates), EC 1.11.1.7
   Hydrogen peroxide + Methanol -> Formaldehyde + 2 H2O  (cytosol)
   Genes: WP_092650777.1

6. Aldehyde dehydrogenase  formaldehyde  NAD, EC 1.2.1.46
   Formaldehyde + H2O + Nicotinamide adenine dinucleotide -> Formate + 2 H+ + Nicotinamide adenine dinucleotide - reduced  (cytosol)
   Genes: WP_092650065.1 or WP_092654022.1 or WP_092656274.1

Genes: WP_092650065.1, WP_092654022.1, WP_092656274.1, WP_092655696.1, WP_092656202.1, WP_092656203.1, WP_092658305.1, WP_092658307.1, WP_092658030.1, WP_092650777.1